Pathway: Amphetamine addiction - Callithrix jacchus (white-tufted-ear marmoset)
KEGG pathway cjc05031
Organism: Callithrix jacchus (white-tufted-ear marmoset) (Eukaryotes > Animals > Mammals > Primates)
Derived from the reference map by orthology, which does not show that the pathway is active here.
Class: Human Diseases > Substance dependence

Amphetamine is a psychostimulant drug that exerts persistent addictive effects. Most addictive drugs increase extracellular concentrations of dopamine (DA) in nucleus accumbens (NAc) and medial prefrontal cortex (mPFC), projection areas of mesocorticolimbic DA neurons and key components of the "brain reward circuit". Amphetamine achieves this elevation in extracellular levels of DA by promoting efflux from synaptic terminals. Acute administration of amphetamine induces phosphorylation of cAMP response element-binding protein (CREB) and expression of a number of immediate early genes (IEGs), such as c-fos. The IEGs is likely to initiate downstream molecular events, which may have important roles in the induction and maintenance of addictive states. Chronic exposure to amphetamine induces a unique transcription factor delta FosB, which plays an essential role in long-term adaptive changes in the brain.

Interactions and regulation (reference wiring, genes placed by orthology):
  Key: -> activation, -| inhibition, => induced expression, =| repressed expression, --- binding, -+- dissociation, ..> indirect effect, -/- lost interaction, ... state change.
  Dopamine -> DRD1
  Amfetamine (INN) -| MAOB/MAOA
  PRKCA/PRKCB/PRKCG -> SLC6A3
  SLC6A3 --- STX1A
  L-Glutamate -> GRIN1 group (GRIN1, GRIN2A, GRIN2B, GRIN2C, GRIN2D, GRIN3A, GRIN3B); GRIA1 group (GRIA1, GRIA2, GRIA3, GRIA4)
  Calcium cation --- CALM2 group (CALM2, CALM1, CALML6, CALML4, CALM3, CALML3, CALML5, 118148021 [CALM])
  CALM2 group -> CAMK2A group (CAMK2A, CAMK2D, CAMK2G, CAMK2B, CAMK4, LOC100391424)
  CAMK2A group -> CREB1 group (CREB1, ATF2, ATF4, CREB3L3, CREB3L1, CREB3, CREB3L2, CREB3L4, CREB5, ATF6B)
  CREB1 group => PDYN; ARC; FOS
  Amfetamine (INN) -> TH
  Amfetamine (INN) -> CAMK2D group (CAMK2A, CAMK2D, CAMK2G, CAMK2B, LOC100391424)
  CAMK2D group -> SLC6A3
  DRD1 -> GNAS/103787209 [GNAS]
  GNAS/103787209 [GNAS] -> ADCY5
  ADCY5 -> 3',5'-Cyclic AMP
  3',5'-Cyclic AMP -> PRKACG group (PRKACG, PRKACA, PRKACB, 100408115 [PKA], 100409206 [PKA], 118151333 [PKA])
  PRKACG group -> GRIA1 group; GRIN1 group; CACNA1C/CACNA1D (phosphorylation)
  PPP1R1B -| PPP1CB group (PPP1CB, PPP1CA, PPP1CC, 100391612 [PPP1C], 100410496 [PPP1C])
  PPP1CB group -| CREB1 group (dephosphorylation)
  CALM2 group -> PPP3CA group (PPP3CA, PPP3CC, PPP3CB, PPP3R1, PPP3R2)
  CREB1 group => FOSB
  FOSB --- JUN; SIRT1; HDAC1/HDAC2/100401228 [HDAC1_2]
  FOSB =| FOS
  SIRT1 =| FOS
  HDAC1/HDAC2/100401228 [HDAC1_2] =| FOS

Genes:
  PPP3CA (100386369): protein phosphatase 3 catalytic subunit alpha isoform X1 [K04348; EC 3.1.3.16]
  PPP3CC (100386452): serine/threonine-protein phosphatase 2B catalytic subunit gamma isoform isoform X5 [K04348; EC 3.1.3.16]
  CALM2 (100386819): calmodulin-2 isoform X2 [K02183]
  PPP3CB (100387059): serine/threonine-protein phosphatase 2B catalytic subunit beta isoform isoform X4 [K04348; EC 3.1.3.16]
  ARC (100387688): activity-regulated cytoskeleton-associated protein [K15867]
  PPP3R1 (100388148): calcineurin subunit B type 1 [K06268]
  GRIN2C (100388195): glutamate receptor ionotropic, NMDA 2C isoform X4 [K05211]
  CAMK4 (100388410): calcium/calmodulin-dependent protein kinase type IV isoform X1 [K05869; EC 2.7.11.17]
  GRIA1 (100389125): glutamate receptor 1 isoform X1 [K05197]
  FOS (100390054): protein c-Fos [K04379]
  CALM1 (100390180): calmodulin-1 [K02183]
  PPP1R1B (100390614): protein phosphatase 1 regulatory subunit 1B isoform X1 [K15494]
  CAMK2A (100390938): calcium/calmodulin-dependent protein kinase type II subunit alpha isoform X1 [K04515; EC 2.7.11.17]
  LOC100391424 (100391424): calcium\/calmodulin-dependent protein kinase type II subunit delta-like [K04515; EC 2.7.11.17]
  100391612: serine/threonine-protein phosphatase PP1-gamma catalytic subunit-like [K06269; EC 3.1.3.16]
  PRKCA (100391814): protein kinase C alpha type [K02677; EC 2.7.11.13]
  GRIA2 (100392029): glutamate receptor 2 isoform X2 [K05198]
  PRKACG (100392123): LOW QUALITY PROTEIN: cAMP-dependent protein kinase catalytic subunit gamma [K04345; EC 2.7.11.11]
  GRIN3B (100392161): glutamate receptor ionotropic, NMDA 3B isoform X1 [K05214]
  ATF4 (100392193): cyclic AMP-dependent transcription factor ATF-4 [K04374]
  CALML6 (100392199): calmodulin-like protein 6 isoform X1 [K02183]
  CREB5 (100392579): cyclic AMP-responsive element-binding protein 5 isoform X6 [K09047]
  PPP3R2 (100392986): calcineurin subunit B type 2 [K06268]
  TH (100393454): tyrosine 3-monooxygenase isoform X1 [K00501; EC 1.14.16.2]
  SLC6A3 (100393968): sodium-dependent dopamine transporter [K05036]
  CREB3L3 (100394351): cyclic AMP-responsive element-binding protein 3-like protein 3 [K09048]
  PPP1CB (100394435): serine/threonine-protein phosphatase PP1-beta catalytic subunit isoform X1 [K06269; EC 3.1.3.16]
  SIRT1 (100395149): NAD-dependent protein deacetylase sirtuin-1 isoform X1 [K11411; EC 2.3.1.286]
  SLC18A2 (100395730): synaptic vesicular amine transporter [K08155]
  GRIN3A (100395984): glutamate receptor ionotropic, NMDA 3A [K05213]
  PPP1CA (100396453): serine/threonine-protein phosphatase PP1-alpha catalytic subunit [K06269; EC 3.1.3.16]
  CALML4 (100396690): calmodulin-like protein 4 isoform X2 [K02183]
  CACNA1D (100397940): voltage-dependent L-type calcium channel subunit alpha-1D isoform X11 [K04851]
  CAMK2D (100397956): calcium/calmodulin-dependent protein kinase type II subunit delta isoform X9 [K04515; EC 2.7.11.17]
  DRD1 (100398535): D(1A) dopamine receptor [K04144]
  GRIA4 (100398622): glutamate receptor 4 isoform X4 [K05200]
  STX1A (100399018): syntaxin-1A isoform X1 [K04560]
  GRIA3 (100399063): glutamate receptor 3 isoform X1 [K05199]
  HDAC1 (100399690): histone deacetylase 1 isoform X2 [K06067; EC 3.5.1.98]
  JUN (100400411): transcription factor Jun [K04448]
  PRKACA (100400737): LOW QUALITY PROTEIN: cAMP-dependent protein kinase catalytic subunit alpha [K04345; EC 2.7.11.11]
  100401228: LOW QUALITY PROTEIN: histone deacetylase 1-like [K06067; EC 3.5.1.98]
  PDYN (100401482): proenkephalin-B [K15840]
  GRIN2D (100401859): glutamate receptor ionotropic, NMDA 2D isoform X1 [K05212]
  DDC (100402255): aromatic-L-amino-acid decarboxylase isoform X1 [K01593; EC 4.1.1.28, 4.1.1.105]
  PPP1CC (100402258): serine/threonine-protein phosphatase PP1-gamma catalytic subunit [K06269; EC 3.1.3.16]
  HDAC2 (100402327): LOW QUALITY PROTEIN: histone deacetylase 2 [K06067; EC 3.5.1.98]
  MAOB (100403544): amine oxidase [flavin-containing] B isoform X1 [K00274; EC 1.4.3.4]
  PRKCG (100404028): protein kinase C gamma type isoform X1 [K19663; EC 2.7.11.13]
  CAMK2G (100405903): calcium/calmodulin-dependent protein kinase type II subunit gamma isoform X1 [K04515; EC 2.7.11.17]
  SLC18A1 (100405909): chromaffin granule amine transporter isoform X1 [K08155]
  CALM3 (100406081): calmodulin-3 [K02183]
  CREB3L1 (100406635): cyclic AMP-responsive element-binding protein 3-like protein 1 isoform X1 [K09048]
  CACNA1C (100406735): voltage-dependent L-type calcium channel subunit alpha-1C isoform X36 [K04850]
  MAOA (100407187): amine oxidase [flavin-containing] A [K00274; EC 1.4.3.4]
  CREB1 (100407681): cyclic AMP-responsive element-binding protein 1 isoform X1 [K05870]
  PRKACB (100407692): cAMP-dependent protein kinase catalytic subunit beta isoform X1 [K04345; EC 2.7.11.11]
  FOSB (100408022): protein FosB isoform X1 [K09029]
  100408115: cAMP-dependent protein kinase catalytic subunit gamma-like [K04345; EC 2.7.11.11]
  CALML3 (100408289): calmodulin-like protein 3 [K02183]
  GNAS (100408515): guanine nucleotide-binding protein G(s) subunit alpha isoforms XLas isoform X2 [K04632]
  CREB3 (100408954): cyclic AMP-responsive element-binding protein 3 isoform X1 [K09048]
  100409206: cAMP-dependent protein kinase catalytic subunit gamma-like [K04345; EC 2.7.11.11]
  CREB3L2 (100409637): cyclic AMP-responsive element-binding protein 3-like protein 2 isoform X1 [K09048]
  PRKCB (100410136): protein kinase C beta type isoform X1 [K19662; EC 2.7.11.13]
  CAMK2B (100410352): calcium/calmodulin-dependent protein kinase type II subunit beta isoform X4 [K04515; EC 2.7.11.17]
  100410496: serine/threonine-protein phosphatase PP1-gamma catalytic subunit-like [K06269; EC 3.1.3.16]
  CREB3L4 (100411140): cyclic AMP-responsive element-binding protein 3-like protein 4 [K09048]
  GRIN2A (100411569): glutamate receptor ionotropic, NMDA 2A isoform X2 [K05209]
  ATF6B (100411862): cyclic AMP-dependent transcription factor ATF-6 beta isoform X1 [K09049]
  ADCY5 (100412782): adenylate cyclase type 5 isoform X1 [K08045; EC 4.6.1.1]
  GRIN1 (100413857): glutamate receptor ionotropic, NMDA 1 isoform X1 [K05208]
  ATF2 (100414156): cyclic AMP-dependent transcription factor ATF-2 [K04450]
  GRIN2B (100415252): glutamate receptor ionotropic, NMDA 2B isoform X1 [K05210]
  103787209: guanine nucleotide-binding protein G(s) subunit alpha [K04632]
  CALML5 (108592443): calmodulin-like protein 5 [K02183]
  118148021: calmodulin-1-like [K02183]
  118151333: cAMP-dependent protein kinase catalytic subunit alpha-like [K04345; EC 2.7.11.11]

Compounds on the reference map, across all species:
L-Glutamate; Hydrogen peroxide; Calcium cation; L-Tyrosine; 3,4-Dihydroxy-L-phenylalanine; 3',5'-Cyclic AMP; 3,4-Dihydroxyphenylacetate; Sodium cation; Dopamine

Related pathways:
  Dopaminergic synapse
